Organism: Daedalea quercina L-15889. Proteins placed by automatic annotation (unreviewed entries).

Other members. Genes: DAEQUDRAFT_759986 (A0A165LF00), DAEQUDRAFT_748147 (A0A165UJ28)

Pathway: selenocysteinyl-tRNA(Sec) biosynthesis (aminoacyl-trna biosynthesis) in Daedalea quercina L-15889.
